Folate metabolism in Paenibacillus senegalensis JC66
Subsystem of AGORA2 Paenibacillus senegalensis JC66, a genome-scale metabolic model of Paenibacillus senegalensis JC66, version 2.01. It holds 23 reactions and 18 genes.
Reactions are grouped by the subsystem they have in other AGORA2 strains.

reaction | equation | compartment | EC | gene rule | PMID
ADCS: 4-amino-4-deoxychorismate synthase | chorismate + L-glutamine -> 4-amino-4-deoxychorismate + L-glutamate | cytoplasm | 2.6.1.85 | PSHG_RS24710 or PSHG_RS24710 or PSHG_RS24715 | -
ADCL: 4-aminobenzoate synthase | 4-amino-4-deoxychorismate -> 4-Aminobenzoate + H+ + Pyruvate | cytoplasm | 4.1.3.38 | PSHG_RS24705 | -
DHPS: dihydropteroate synthase | 2-Amino-4-hydroxy-6-hydroxymethyl-7,8-dihydropteridine + 4-Aminobenzoate -> Dihydropteroate + H2O | cytoplasm | 2.5.1.15 | PSHG_RS24700 | -
DHFS: dihydrofolate synthase | ATP + Dihydropteroate + L-glutamate -> ADP + 7,8-Dihydrofolate + H+ + phosphate | cytoplasm | 6.3.2.12 | PSHG_RS06110 and PSHG_RS06110 | -
DHFOR2: dihydrofolate reductase | 7,8-Dihydrofolate + NADP+ <-> Folate + NADPH | cytoplasm | 1.5.1.3 | PSHG_RS17220 or PSHG_RS14835 | -
DHFR: Dihydrofolate Reductase | 7,8-Dihydrofolate + H+ + NADPH <-> NADP+ + 5,6,7,8-Tetrahydrofolate | cytoplasm | 1.5.1.3 | PSHG_RS17220 or PSHG_RS14835 | -
FPGS_tm: TetrahydrofolateL-glutamate gamma-ligase (ADP-forming) | ATP + L-glutamate + 5,6,7,8-Tetrahydrofolate -> ADP + H+ + phosphate + Tetrahydrofolyl-[Glu](2) | cytoplasm | 6.3.2.17 | PSHG_RS06110 and PSHG_RS06110 | -
FOLD3: dihydropteroate synthase | 2-Amino-4-hydroxy-6-hydroxymethyl-7,8-dihydropteridine diphosphate + 4-Aminobenzoate -> Dihydropteroate + Diphosphate | cytoplasm | 2.5.1.15 | PSHG_RS24700 | -
FPGS7: Folylpolyglutamate Synthetase (10Fthf) | 10-Formyltetrahydrofolate + ATP + 4 L-glutamate -> 10-formyltetrahydrofolate-[Glu](5) + ADP + 3 H2O + H+ + phosphate | cytoplasm | 6.3.2.17 | PSHG_RS06110 and PSHG_RS06110 | -
AKP1: alkaline phosphatase (Dihydroneopterin) | 7,8-dihydroneopterin 3-triphosphate(4-) + 3 H2O -> Dihydroneopterin + 2 H+ + 3 phosphate | cytoplasm | 3.1.3.1 | PSHG_RS02895 or PSHG_RS01730 | -
DHNPA: dihydroneopterin aldolase | Dihydroneopterin -> 2-Amino-4-hydroxy-6-hydroxymethyl-7,8-dihydropteridine + glycolaldehyde | cytoplasm | 4.1.2.25 | PSHG_RS24695 | -
HPPK: 2-amino-4-hydroxy-6-hydroxymethyldihydropteridine diphosphokinase | 2-Amino-4-hydroxy-6-hydroxymethyl-7,8-dihydropteridine + ATP -> 2-Amino-4-hydroxy-6-hydroxymethyl-7,8-dihydropteridine diphosphate + AMP + H+ | cytoplasm | 2.7.6.3 | PSHG_RS24690 | -
DAPMDH: Meso-diaminopimelate D-dehydrogenase | meso-2,6-Diaminoheptanedioate + H2O + NADP+ <-> H+ + L-2-Amino-6-oxopimelate + NADPH + Ammonium | cytoplasm | 1.4.1.16 | PSHG_RS11435 | -
FORTHFC: Formiminotetrahydrofolate Cyclodeaminase (Ec 4.3.1.4) | 5-Formiminotetrahydrofolate + 2 H+ <-> 5,10-Methenyltetrahydrofolate + Ammonium | cytoplasm | 3.2.1.18 | PSHG_RS20515 | -
MTHFC: Methenyltetrahydrofolate Cyclohydrolase | H2O + 5,10-Methenyltetrahydrofolate <-> 10-Formyltetrahydrofolate + H+ | cytoplasm | 3.5.4.9 | PSHG_RS14625 and PSHG_RS14625 | -
FTHFD: formyltetrahydrofolate deformylase | 10-Formyltetrahydrofolate + H2O -> Formate + H+ + 5,6,7,8-Tetrahydrofolate | cytoplasm | 3.5.1.10 | PSHG_RS10645 | -
MTHFD: Methylenetetrahydrofolate Dehydrogenase (NADP) | 5,10-Methylenetetrahydrofolate + NADP+ <-> 5,10-Methenyltetrahydrofolate + NADPH | cytoplasm | 1.5.1.5 | PSHG_RS14625 and PSHG_RS14625 | -
FTHFCL: 5-Formethyltetrahydrofolate Cyclo-Ligase | 5-formyltetrahydrofolate(2-) + ATP -> ADP + 5,10-Methenyltetrahydrofolate + phosphate | cytoplasm | 6.3.3.2 | PSHG_RS28465 | -
METFR: methylenetetrahydrofolate reductase NADPH2 | 5-Methyltetrahydrofolate + NADP+ <-> 2 H+ + 5,10-Methylenetetrahydrofolate + NADPH | cytoplasm | 1.5.1.20 | PSHG_RS04045 | -
r0120: GTP 7, 8-8, 9-Dihydrolase | GTP + H2O -> Formamidopyrimidine nucleoside triphosphate | cytoplasm | 3.5.4.16 | PSHG_RS10950 | -
r0775: Formamidopyrimidine Nucleoside Triphosphate 7, 8-8, 9-Dihydrolase | Formamidopyrimidine nucleoside triphosphate + H2O -> 2,5-Diaminopyrimidine nucleoside triphosphate + Formate + H+ | cytoplasm | 3.5.4.16 | PSHG_RS10950 | -
r0777: GTP 7, 8-8, 9-Dihydrolase | 2,5-Diaminopyrimidine nucleoside triphosphate -> 2,5-Diamino-6-(5-triphosphoryl-3,4-trihydroxy-2-oxopentyl)- amino-4-oxopyrimidine | cytoplasm | 3.5.4.16 | PSHG_RS10950 | -
r0708: 2-Amino-4-Hydroxy-6- (Erythro-1, 2, 3-Trihydroxypropyl) Dihydropteridine Triphosphate 7, 8-8, 9-Dihydrolase | 7,8-dihydroneopterin 3-triphosphate(4-) + H2O -> 2,5-Diamino-6-(5-triphosphoryl-3,4-trihydroxy-2-oxopentyl)- amino-4-oxopyrimidine | cytoplasm | 3.5.4.16 | PSHG_RS10950 | -